A KEGG organism pathway
Organism: Thiothrix winogradskyi (Prokaryotes > Bacteria > other Gammaproteobacteria > Thiothrix)
The steps and any description are KEGG's general ones. This genome's genes are matched to them by orthology.

## Reaction sequence 1 (genes listed for only part of it)
1) D-Erythrose 4-phosphate <=> 4-Phospho-D-erythronate. Reaction R01825. No gene is listed for this step.
2) 4-Phospho-D-erythronate <=> 2-Oxo-3-hydroxy-4-phosphobutanoate. 4-Phospho-D-erythronate + NAD+ <=> 2-Oxo-3-hydroxy-4-phosphobutanoate + NADH + H+ (R04210, EC 1.1.1.290). Catalysed by erythronate-4-phosphate dehydrogenase: L2Y54_20125.
3) 2-Oxo-3-hydroxy-4-phosphobutanoate <=> O-Phospho-4-hydroxy-L-threonine. O-Phospho-4-hydroxy-L-threonine + 2-Oxoglutarate <=> 2-Oxo-3-hydroxy-4-phosphobutanoate + L-Glutamate (R05085, EC 2.6.1.52). Catalysed by phosphoserine aminotransferase: serC (L2Y54_18360).
4) O-Phospho-4-hydroxy-L-threonine => 2-Amino-3-oxo-4-phosphonooxybutyrate. O-Phospho-4-hydroxy-L-threonine + NAD+ <=> 2-Amino-3-oxo-4-phosphonooxybutyrate + NADH + H+ (R05681, EC 1.1.1.262). Catalysed by 4-hydroxythreonine-4-phosphate dehydrogenase: pdxA (L2Y54_15010).
5) 2-Amino-3-oxo-4-phosphonooxybutyrate => 3-Amino-2-oxopropyl phosphate. 2-Amino-3-oxo-4-phosphonooxybutyrate <=> 3-Amino-2-oxopropyl phosphate + CO2 (R07406, EC 1.1.1.262). Catalysed by 4-hydroxythreonine-4-phosphate dehydrogenase: pdxA.
6) 3-Amino-2-oxopropyl phosphate => Pyridoxine phosphate. 3-Amino-2-oxopropyl phosphate + 1-Deoxy-D-xylulose 5-phosphate <=> Pyridoxine phosphate + Orthophosphate + 2 H2O (R05838, EC 2.6.99.2). Catalysed by pyridoxine 5-phosphate synthase: pdxJ (L2Y54_18625).
7) Pyridoxine phosphate => Pyridoxal phosphate. Pyridoxine phosphate + Oxygen <=> Hydrogen peroxide + Pyridoxal phosphate (R00278, EC 1.4.3.5). Catalysed by pyridoxamine 5'-phosphate oxidase: pdxH (L2Y54_02010).

## Further reactions
- O-Phospho-4-hydroxy-L-threonine => 4-Hydroxy-L-threonine. O-Phospho-4-hydroxy-L-threonine + H2O <=> 4-Hydroxy-L-threonine + Orthophosphate (R05086, EC 4.2.3.1). Catalysed by threonine synthase: thrC (L2Y54_17945).
- Pyridoxine <=> Pyridoxal. Pyridoxine + Oxygen <=> Pyridoxal + Hydrogen peroxide (R01711, EC 1.4.3.5). Catalysed by pyridoxamine 5'-phosphate oxidase: pdxH.
- Pyridoxamine phosphate => Pyridoxal phosphate. Pyridoxamine phosphate + H2O + Oxygen <=> Pyridoxal phosphate + Ammonia + Hydrogen peroxide (R00277, EC 1.4.3.5). Catalysed by pyridoxamine 5'-phosphate oxidase: pdxH.
- Pyridoxamine <=> Pyridoxal. Pyridoxamine + H2O + Oxygen <=> Pyridoxal + Ammonia + Hydrogen peroxide (R01710, EC 1.4.3.5). Catalysed by pyridoxamine 5'-phosphate oxidase: pdxH.

Name of this pathway: Vitamin B6 metabolism - Thiothrix winogradskyi
KEGG pathway twn00750
Class: Metabolism > Metabolism of cofactors and vitamins
